Purine metabolism in Gulosibacter hominis
Subsystem of 2770504.3 (emmamglass/ProbioticsAndWomensHealth), a genome-scale metabolic model of Gulosibacter hominis. It holds 71 reactions and 83 genes.
The model file names no subsystems; reactions are grouped by the subsystem or pathway that their identifiers have in BiGG, VMH, KEGG or MetaCyc, so a group may be only a fragment of its pathway.
Gene identifiers with a prefix, such as mih:BJP65_01335, appear to be sequence matches in KEGG and can belong to other species.

1. APS:ATP adenylyltransferase (rxn35431_c), EC 2.7.7.53
   APS + ATP => Sulfate + AppppA + H+  (cytosol)
   Genes: mih:BJP65_01335 or apb:SAR116_1362 or pfi:PFC_04760 or suli:C1J05_04215

2. P1,P4-Bis(5'-Adenosyl)-Tetraphosphate Adenylohydrolase (rxn00133_c), EC 3.6.1.17, 3.6.1.61
   H2O + AppppA <=> ATP + AMP + H+  (cytosol)
   Genes: dpu:SU48_08635

3. ADP:ATP adenylyltransferase (rxn35428_c), EC 2.7.7.53
   ATP + ADP => Phosphate + H+ + AppppA  (cytosol)
   Genes: mih:BJP65_01335 or apb:SAR116_1362 or pfi:PFC_04760 or suli:C1J05_04215

4. Adenylate Cyclase, Nucleus (rxn35429_c), EC 4.6.1.1
   ATP => cAMP + PPi + H+  (cytosol)
   Genes: emx:FKV68_21460 or aym:YM304_07200 or arp:NIES39_E02730 or lfs:HFV01_24045 or ter:Tery_3412 or bof:FQV39_14950 or fre:Franean1_6440 or aba:Acid345_2395 or rga:RGR602_CH00817 or mym:A176_002967

5. Adenosine 3',5'-Phosphate 5'-Nucleotidohydrolase, Nucleus (rxn35432_c), EC 3.1.4.17, 3.1.4.53
   H2O + cAMP => AMP + H+  (cytosol)
   Genes: pcay:FRD00_21535 or eio:H9L01_08020 or fsy:FsymDg_3445

6. Guanylate Cyclase, Nucleus (rxn35443_c), EC 4.6.1.1, 4.6.1.2
   GTP => cGMP + PPi + H+  (cytosol)
   Genes: emx:FKV68_21460 or aym:YM304_07200 or arp:NIES39_E02730 or lfs:HFV01_24045 or ter:Tery_3412 or bof:FQV39_14950 or fre:Franean1_6440 or aba:Acid345_2395 or rga:RGR602_CH00817 or mym:A176_002967

7. Gtp Diphosphokinase (rxn33193_c), EC 2.7.6.5
   ATP + GTP <=> AMP + 2 H+ + Guanosine 5'-triphosphate,3'-diphosphate  (cytosol)
   Genes: hea:HL652_08260

8. Guanosine-5'-Triphosphate,3'-Diphosphate Pyrophosphatase (rxn33412_c), EC 3.6.1.11, 3.6.1.40
   Guanosine 5'-triphosphate,3'-diphosphate + H2O => Guanosine 3',5'-bis(diphosphate) + Phosphate + H+  (cytosol)
   Genes: cig:E7741_11400 or mvd:AWU67_09680

9. Guanosine-3',5'-bis(diphosphate) 3'-pyrophosphohydrolase (rxn33062_c), EC 3.1.7.2
   H2O + Guanosine 3',5'-bis(diphosphate) => GDP + PPi  (cytosol)
   Genes: hea:HL652_08260

10. Sulfate Adenylyltransferase (rxn33490_c), EC 2.7.7.4
   PPi + APS => ATP + Sulfate  (cytosol)
   Genes: gox:GOX0926 or cdq:BOQ54_18705 or nde:NIDE0411 or xya:ET471_09050 or bot:CIT37_06100 or cad:Curi_c25190

11. Adenylylsulfate Kinase (rxn27688_c), EC 2.7.1.25
   ATP + APS <=> 3-phosphoadenylylsulfate + ADP + H+  (cytosol)
   Genes: gox:GOX0926 or cdq:BOQ54_18705 or nde:NIDE0411 or bot:CIT37_06100 or cad:Curi_c25190

12. 3.6.4.9-RXN (rxn38233_c), EC 3.6.1.15, 3.6.1.3, 3.6.1.5
   H2O + ATP => ADP + Phosphate + H+  (cytosol)
   Genes: cfm:BJL90_02685 or mana:MAMMFC1_02834 or eel:EUBELI_01464 or psl:Psta_3528 or cdo:CDOO_02095 or acry:AC20117_04070 or led:BBK82_16455 or mez:Mtc_2416

13. Atp:Damp Phosphotransferase (rxn32473_c), EC 2.7.4.11, 2.7.4.3
   dAMP + ATP + H+ <=> dADP + ADP  (cytosol)
   Genes: myl:C3E77_11495

14. 2'-Deoxyadenosine 5'-diphosphate:oxidized-thioredoxin (rxn30428_c), EC 1.17.4.1
   ADP + trdrd <=> H2O + dADP + trdox  (cytosol)
   Genes: ldn:H9L06_06800 or dva:DAD186_06330 or cig:E7741_08420 or jpo:G7058_09485

15. dATP:pyruvate 2-O-phosphotransferase (rxn35439_c), EC 2.7.1.40
   Phosphoenolpyruvate + H+ + dADP <=> Pyruvate + dATP  (cytosol)
   Genes: gor:KTR9_3150 or auw:AURUGA1_00833

16. GTP:pyruvate 2-O-phosphotransferase (rxn35442_c), EC 2.7.1.40
   GDP + Phosphoenolpyruvate + H+ <=> Pyruvate + GTP  (cytosol)
   Genes: gor:KTR9_3150 or auw:AURUGA1_00833

17. dATP:pyruvate O2-phosphotransferase (rxn35430_c), EC 2.7.1.40
   Phosphoenolpyruvate + H+ + dGDP <=> Pyruvate + dGTP  (cytosol)
   Genes: gor:KTR9_3150 or auw:AURUGA1_00833

18. 2'-Deoxyguanosine 5'-triphosphate diphosphohydrolase (rxn32974_c), EC 3.6.1.-, 3.6.1.19
   H2O + dGTP => PPi + 2 H+ + dGMP  (cytosol)
   Genes: leb:G7066_08415 or agm:DCE93_03710 or cst:CLOST_0588 or hadh:FRZ61_49710

19. 2'-Deoxyguanosine 5'-monophosphate phosphohydrolase (rxn32378_c), EC 3.1.3.5
   dGMP + H2O => Deoxyguanosine + Phosphate  (cytosol)
   Genes: kpl:KPaMU14_01875 or aeb:C6I20_02225 or plap:EAO79_08820 or bih:BIP78_1623 or actt:DDD63_10315

20. dGTP triphosphohydrolase (rxn01352_c), EC 3.1.5.1
   H2O + dGTP <=> Triphosphate + Deoxyguanosine + H+  (cytosol)
   Genes: agm:DCE93_01990 or agy:ATC03_11230

21. Dgmp Phosphotransferase (rxn32939_c), EC 2.7.4.12, 2.7.4.8
   ATP + H+ + dGMP <=> ADP + dGDP  (cytosol)
   Genes: huw:FPZ11_02615

22. 2'-Deoxyguanosine 5'-diphosphate:oxidized-thioredoxin (rxn30429_c), EC 1.17.4.1
   GDP + trdrd <=> H2O + dGDP + trdox  (cytosol)
   Genes: ldn:H9L06_06800 or dva:DAD186_06330 or cig:E7741_08420 or jpo:G7058_09485

23. Dgdp Phosphotransferase (rxn33383_c), EC 2.7.4.6
   ATP + dGDP <=> ADP + dGTP  (cytosol)
   Genes: cig:E7741_08880

24. Dadp Phosphotransferase (rxn31847_c), EC 2.7.4.6
   ATP + dADP <=> ADP + dATP  (cytosol)
   Genes: cig:E7741_08880

25. Adenylokinase (rxn27685_c), EC 2.7.4.3
   ATP + AMP + H+ <=> 2 ADP  (cytosol)
   Genes: myl:C3E77_11495

26. 5'-Nucleotidase (rxn31973_c), EC 3.1.3.5
   H2O + AMP => Adenosine + Phosphate  (cytosol)
   Genes: kpl:KPaMU14_01875 or aeb:C6I20_02225 or plap:EAO79_08820 or bih:BIP78_1623 or actt:DDD63_10315

27. Adenosine Deaminase (rxn31942_c), EC 3.5.4.4
   H2O + H+ + Adenosine <=> NH3 + Inosine  (cytosol)
   Genes: lse:F1C12_08235

28. 5'-AMP nucleotidase (rxn30907_c), EC 3.1.3.5, 3.1.3.99
   H2O + IMP <=> Inosine + Phosphate  (cytosol)
   Genes: kpl:KPaMU14_01875 or aeb:C6I20_02225 or plap:EAO79_08820 or bih:BIP78_1623 or actt:DDD63_10315

29. Purine Nucleoside Phosphorylase (rxn30188_c), EC 2.4.2.1
   Phosphate + Adenosine <=> Adenine + Ribose 1-phosphate  (cytosol)
   Genes: cqf:GBG65_00600

30. ADENPRIBOSYLTRAN-RXN (rxn38024_c), EC 2.4.2.7, 2.4.2.8
   PRPP + Adenine => PPi + AMP + H+  (cytosol)
   Genes: mip:AXH82_08580 or syf:Synpcc7942_2454 or ldn:H9L06_10760

31. Deoxyadenosine:orthophosphate ribosyltransferase (rxn01859_c), EC 2.4.2.1
   Adenine + deoxyribose-1-phosphate => Phosphate + Deoxyadenosine  (cytosol)
   Genes: cqf:GBG65_00600

32. Deoxyadenosine Aminohydrolase (rxn32204_c), EC 3.5.4.4
   H2O + H+ + Deoxyadenosine <=> Deoxyinosine + NH3  (cytosol)
   Genes: lse:F1C12_08235

33. Inosine:Phosphate Alpha-D-Ribosyltransferase (rxn01358_c), EC 2.4.2.1, 2.4.2.15
   HYXN + Ribose 1-phosphate => Phosphate + Inosine  (cytosol)
   Genes: cqf:GBG65_00600

34. Xanthosine:Orthophosphate Ribosyltransferase (rxn33382_c), EC 2.4.2.-, 2.4.2.1
   XAN + Ribose 1-phosphate => Phosphate + Xanthosine  (cytosol)
   Genes: cqf:GBG65_00600

35. Purine Nucleoside Phosphorylase (rxn30189_c), EC 2.4.2.1, 2.4.2.15
   Guanine + Ribose 1-phosphate => Phosphate + Guanosine  (cytosol)
   Genes: cqf:GBG65_00600

36. 5'-AMP nucleotidase (rxn30908_c), EC 3.1.3.5
   GMP + H2O <=> Guanosine + Phosphate  (cytosol)
   Genes: kpl:KPaMU14_01875 or aeb:C6I20_02225 or plap:EAO79_08820 or bih:BIP78_1623 or actt:DDD63_10315

37. 2'-Deoxyadenosine 5'-monophosphate phosphohydrolase (rxn33474_c), EC 3.1.3.5
   H2O + dAMP => Deoxyadenosine + Phosphate  (cytosol)
   Genes: kpl:KPaMU14_01875 or aeb:C6I20_02225 or plap:EAO79_08820 or bih:BIP78_1623 or actt:DDD63_10315

38. 5-carboxyamino-1-(5-phospho-D-ribosyl)imidazole carboxymutase (rxn05115_c), EC 5.4.99.18
   5'-Phosphoribosyl-4-carboxy-5-aminoimidazole => H+ + 5-phosphoribosyl-5-carboxyaminoimidazole  (cytosol)
   Genes: leu:Leucomu_01595

39. Glutamine Ribosylpyrophosphate 5-Phosphate Amidotransferase (rxn28100_c), EC 2.4.2.14
   H2O + L-Glutamine + PRPP => 5-Phosphoribosylamine + PPi + L-Glutamate + H+  (cytosol)
   Genes: agm:DCE93_13235

40. Phosphoribosylglycinamide Synthetase (rxn27916_c), EC 6.3.4.13
   ATP + Glycine + 5-Phosphoribosylamine => GAR + ADP + Phosphate + H+  (cytosol)
   Genes: sanw:G7063_13690

41. Phosphoribosylglycinamide Formyltransferase (rxn32750_c), EC 2.1.2.2
   10-Formyltetrahydrofolate + GAR <=> H+ + Tetrahydrofolate + N-Formyl-GAR  (cytosol)
   Genes: cmi:CMM_2545

42. 10-Formyltetrahydrofolate:5'-phosphoribosyl-5-amino-4- (rxn27692_c), EC 2.1.2.3
   10-Formyltetrahydrofolate + AICAR <=> FAICAR + Tetrahydrofolate  (cytosol)
   Genes: hea:HL652_01580

43. IMP 1,2-hydrolase (decyclizing) (rxn30710_c), EC 2.1.2.3, 3.5.4.10
   FAICAR => H2O + IMP  (cytosol)
   Genes: hea:HL652_01580

44. IMP dehydrogenase (rxn27944_c), EC 1.1.1.205
   IMP + H2O + NAD <=> XMP + NADH + H+  (cytosol)
   Genes: huw:FPZ11_09110 or sald:FVA74_09630 or dtn:DTL3_1296 or halp:DOS48_04445 or hea:HL652_01475

45. Xanthosine 5'-Phosphate Phosphohydrolase (rxn33762_c), EC 3.1.3.5
   H2O + XMP => Xanthosine + Phosphate  (cytosol)
   Genes: kpl:KPaMU14_01875 or aeb:C6I20_02225 or plap:EAO79_08820 or bih:BIP78_1623 or actt:DDD63_10315

46. Gmp Synthetase (rxn27919_c), EC 6.3.4.1, 6.3.5.2
   ATP + NH3 + XMP => PPi + AMP + 3 H+ + GMP  (cytosol)
   Genes: cms:CMS0540 or mip:AXH82_16290

47. Guanylate Kinase (rxn32176_c), EC 2.7.4.8
   ATP + H+ + GMP <=> ADP + GDP  (cytosol)
   Genes: huw:FPZ11_02615

48. GMP synthase (rxn38134_c), EC 6.3.5.2
   H2O + ATP + L-Glutamine + XMP => PPi + AMP + L-Glutamate + 3 H+ + GMP  (cytosol)
   Genes: cms:CMS0540 or mip:AXH82_16290

49. ADENYLOSUCCINATE-SYNTHASE-RXN (rxn27686_c), EC 6.3.4.4
   L-Aspartate + GTP + IMP => Adenylosuccinate + Phosphate + GDP + 2 H+  (cytosol)
   Genes: lxx:Lxx23290

50. 6-N-(1,2-dicarboxyethyl)AMP AMP-lyase (rxn27708_c), EC 4.3.2.2
   Adenylosuccinate <=> AMP + Fumarate  (cytosol)
   Genes: sald:FVA74_00145

51. 6-N-(1,2-Dicarboxyethyl)Amp Amp-Lyase (rxn35698_c), EC 4.3.2.2
   SAICAR <=> Fumarate + AICAR  (cytosol)
   Genes: sald:FVA74_00145

52. Phosphoribosylformylglycinamidine Synthase (rxn32174_c), EC 6.3.5.3
   N-Formyl-GAR + H2O + ATP + L-Glutamine => ADP + Phosphate + L-Glutamate + H+ + 5'-Phosphoribosylformylglycinamidine  (cytosol)
   Genes: taci:TDSAC_1210 or opr:Ocepr_0685

53. Phosphoribosylformylglycinamidine Cyclo-Ligase (rxn32851_c), EC 6.3.3.1
   5'-Phosphoribosylformylglycinamidine + ATP <=> ADP + Phosphate + H+ + AIR  (cytosol)
   Genes: cart:PA27867_3206

54. 5-Amino-1-(5-Phospho-D-Ribosyl)Imidazole:Carbon-Dioxide Ligase (Adp-Forming) (rxn05114_c), EC 6.3.4.18
   AIR + ATP + H2CO3 => 5-phosphoribosyl-5-carboxyaminoimidazole + ADP + Phosphate + 2 H+  (cytosol)
   Genes: msed:E3O41_10345

55. XTP pyrophosphohydrolase (rxn01962_c), EC 3.6.1.-, 3.6.1.19, 3.6.1.66
   XTP + H2O => PPi + 2 H+ + XMP  (cytosol)
   Genes: leb:G7066_08415 or agm:DCE93_03710 or cst:CLOST_0588 or hadh:FRZ61_49710

56. GTP diphosphohydrolase (diphosphate-forming) (rxn33568_c), EC 3.6.1.19, 3.6.1.8
   H2O + GTP => PPi + 2 H+ + GMP  (cytosol)
   Genes: leb:G7066_08415 or agm:DCE93_03710 or cst:CLOST_0588 or hadh:FRZ61_49710

57. Adp-Ribose Pyrophosphatase (rxn28560_c), EC 3.6.1.-, 3.6.1.13, 3.6.1.21
   ADPribose + H2O => AMP + 2 H+ + ribose-5-phosphate  (cytosol)
   Genes: mla:Mlab_0185 or ssyi:EKG83_40780 or mta:Moth_1504

58. Diphosphate 5-Phospho-Alpha-D-Ribosyltransferase (rxn32386_c), EC 2.4.2.22, 2.4.2.7, 2.4.2.8
   Guanine + PRPP => PPi + H+ + GMP  (cytosol)
   Genes: mip:AXH82_08580 or syf:Synpcc7942_2454 or ldn:H9L06_10760

59. 1-(5'-Phosphoribosyl)-5-Amino-4-Imidazolecarboxamide:Pyrophosphate Phosphoribosyltransferase (rxn03039_c), EC 2.4.2.7
   5-Amino-4-imidazolecarboxyamide + PRPP => AICAR + PPi + H+  (cytosol)
   Genes: mip:AXH82_08580 or syf:Synpcc7942_2454

60. Guanine Deaminase (rxn33256_c), EC 3.5.4.3
   H2O + H+ + Guanine => XAN + NH3  (cytosol)
   Genes: rpon:G3256_04390

61. Xmp:Pyrophosphate Phosphoribosyltransferase (rxn33365_c), EC 2.4.2.22, 2.4.2.8
   PRPP + XAN => PPi + H+ + XMP  (cytosol)
   Genes: ldn:H9L06_10760

62. ATP:IDP phosphotransferase (rxn33573_c), EC 2.7.4.6
   ATP + IDP <=> ADP + ITP  (cytosol)
   Genes: cig:E7741_08880

63. Inosine 5'-triphosphate pyrophosphohydrolase (rxn32148_c), EC 3.6.1.-, 3.6.1.19, 3.6.1.8
   H2O + ITP => PPi + 2 H+ + IMP  (cytosol)
   Genes: leb:G7066_08415 or agm:DCE93_03710 or cst:CLOST_0588 or hadh:FRZ61_49710

64. ATP:ADP phosphatransferase (rxn14393_c)
   =>
   Genes: cig:E7741_08880 Closed in the default model.

65. Gdp Phosphotransferase (rxn33024_c), EC 2.7.4.6
   ATP + GDP <=> ADP + GTP  (cytosol)
   Genes: cig:E7741_08880

66. Atp:Didp Phosphotransferase (rxn02517_c), EC 2.7.4.6
   dIDP + ATP <=> dITP + ADP  (cytosol)
   Genes: cig:E7741_08880

67. 2'-Deoxyinosine-5'-triphosphate pyrophosphohydrolase (rxn02518_c), EC 3.6.1.-, 3.6.1.19
   dITP + H2O => dIMP + PPi + 2 H+  (cytosol)
   Genes: leb:G7066_08415 or agm:DCE93_03710 or cst:CLOST_0588 or hadh:FRZ61_49710

68. Deoxyguanosine:orthophosphate ribosyltransferase (rxn01446_c), EC 2.4.2.1, 2.4.2.4
   Guanine + deoxyribose-1-phosphate => Phosphate + Deoxyguanosine  (cytosol)
   Genes: cqf:GBG65_00600

69. Deoxyinosine:orthophosphate ribosyltransferase (rxn01985_c), EC 2.4.2.1, 2.4.2.4
   HYXN + deoxyribose-1-phosphate => Phosphate + Deoxyinosine  (cytosol)
   Genes: cqf:GBG65_00600

70. Phosphoribosylaminoimidazole-Succinocarboxamide Synthetase (rxn37546_c), EC 6.3.2.6
   ATP + L-Aspartate + 5'-Phosphoribosyl-4-carboxy-5-aminoimidazole => ADP + Phosphate + 2 H+ + SAICAR  (cytosol)
   Genes: pra:PALO_01055

71. Hypoxanthine Phosphoribosyltransferase (rxn32969_c), EC 2.4.2.8
   PRPP + HYXN => PPi + H+ + IMP  (cytosol)
   Genes: ldn:H9L06_10760